Pathway: Glycolysis / Gluconeogenesis - Phlebotomus papatasi
KEGG pathway ppap00010
Organism: Phlebotomus papatasi (Eukaryotes > Animals > Insects > Diptera)
Derived from the reference map by orthology, which does not show that the pathway is active here.
Only part of this genome's gene assignments is listed here.
Class: Metabolism > Carbohydrate metabolism

Glycolysis is the process of converting glucose into pyruvate and generating small amounts of ATP (energy) and NADH (reducing power). It is a central pathway that produces important precursor metabolites: six-carbon compounds of glucose-6P and fructose-6P and three-carbon compounds of glycerone-P, glyceraldehyde-3P, glycerate-3P, phosphoenolpyruvate, and pyruvate. Acetyl-CoA, another important precursor metabolite, is produced by oxidative decarboxylation of pyruvate. When the enzyme genes of this pathway are examined in completely sequenced genomes, the reaction steps of three-carbon compounds from glycerone-P to pyruvate form a conserved core module, which is found in almost all organisms and which sometimes contains operon structures in bacterial genomes. Gluconeogenesis is a synthesis pathway of glucose from noncarbohydrate precursors. It is essentially a reversal of glycolysis with minor variations of alternative paths.

Glycolysis (Embden-Meyerhof pathway), glucose => pyruvate (module M00001, complete in this genome):
1) alpha-D-Glucose => alpha-D-Glucose 6-phosphate. alpha-D-Glucose + ADP <=> alpha-D-Glucose 6-phosphate + AMP (R09085, EC 2.7.1.147). Catalysed by ADP-dependent glucokinase: 129798656.
2) alpha-D-Glucose 6-phosphate <=> D-Fructose 6-phosphate (R13199, EC 5.3.1.9). Catalysed by glucose-6-phosphate isomerase: Pgi (129800906).
3) D-Fructose 6-phosphate => D-Fructose 1,6-bisphosphate. ATP + D-Fructose 6-phosphate <=> ADP + D-Fructose 1,6-bisphosphate (R00756, EC 2.7.1.11). Catalysed by 6-phosphofructokinase 1: Pfk (129804315).
4) D-Fructose 1,6-bisphosphate <=> Glycerone phosphate + D-Glyceraldehyde 3-phosphate (R01068, EC 4.1.2.13). Catalysed by fructose-bisphosphate aldolase, class I: Ald1 (129801211).
5) Glycerone phosphate <=> D-Glyceraldehyde 3-phosphate. D-Glyceraldehyde 3-phosphate <=> Glycerone phosphate (R01015, EC 5.3.1.1). Catalysed by triosephosphate isomerase (TIM): Tpi (129798718).
6) D-Glyceraldehyde 3-phosphate <=> 3-Phospho-D-glyceroyl phosphate. D-Glyceraldehyde 3-phosphate + Orthophosphate + NAD+ <=> 3-Phospho-D-glyceroyl phosphate + NADH + H+ (R01061, EC 1.2.1.12). Catalysed by glyceraldehyde 3-phosphate dehydrogenase (phosphorylating): 129808197.
7) 3-Phospho-D-glyceroyl phosphate <=> 3-Phospho-D-glycerate. ATP + 3-Phospho-D-glycerate <=> ADP + 3-Phospho-D-glyceroyl phosphate (R01512, EC 2.7.2.3). Catalysed by phosphoglycerate kinase: Pgk (129802490).
8) 3-Phospho-D-glycerate <=> 2-Phospho-D-glycerate. 2-Phospho-D-glycerate <=> 3-Phospho-D-glycerate (R01518, EC 5.4.2.11). Catalysed by 2,3-bisphosphoglycerate-dependent phosphoglycerate mutase: 129799664, 129799791.
9) 2-Phospho-D-glycerate <=> Phosphoenolpyruvate. 2-Phospho-D-glycerate <=> Phosphoenolpyruvate + H2O (R00658, EC 4.2.1.11). Catalysed by enolase 1/2/3: Eno (129801531).
10) Phosphoenolpyruvate => Pyruvate. ATP + Pyruvate <=> ADP + Phosphoenolpyruvate (R00200, EC 2.7.1.40). Catalysed by pyruvate kinase: 129798290.

Further reactions:
* D-Fructose 1,6-bisphosphate => D-Fructose 6-phosphate. D-Fructose 1,6-bisphosphate + H2O <=> D-Fructose 6-phosphate + Orthophosphate (R00762, EC 3.1.3.11). Catalysed by fructose-1,6-bisphosphatase I: fbp (129808016).
* [Dihydrolipoyllysine-residue acetyltransferase] S-acetyldihydrolipoyllysine <=> Acetyl-CoA + Enzyme N6-(dihydrolipoyl)lysine. Acetyl-CoA + Enzyme N6-(dihydrolipoyl)lysine <=> CoA + [Dihydrolipoyllysine-residue acetyltransferase] S-acetyldihydrolipoyllysine (R02569, EC 2.3.1.12). Catalysed by pyruvate dehydrogenase E2 component (dihydrolipoyllysine-residue acetyltransferase): muc (129808302).
* Enzyme N6-(dihydrolipoyl)lysine <=> Enzyme N6-(lipoyl)lysine. Enzyme N6-(dihydrolipoyl)lysine + NAD+ <=> Enzyme N6-(lipoyl)lysine + NADH + H+ (R07618, EC 1.8.1.4). Catalysed by dihydrolipoyl dehydrogenase: 129803026.
* alpha-D-Glucose <=> beta-D-Glucose (R01602, EC 5.1.3.3). Catalysed by aldose 1-epimerase: 129799273.
* beta-D-Glucose <=> beta-D-Glucose 6-phosphate. beta-D-Glucose + ADP <=> beta-D-Glucose 6-phosphate + AMP (R09086, EC 2.7.1.147). Catalysed by ADP-dependent glucokinase: 129798656.
* alpha-D-Glucose 6-phosphate => alpha-D-Glucose. alpha-D-Glucose 6-phosphate + H2O <=> alpha-D-Glucose + Orthophosphate (R01788, EC 3.1.3.9). Catalysed by glucose-6-phosphatase: G6P (129802612).
* alpha-D-Glucose 6-phosphate <=> beta-D-Glucose 6-phosphate (R02739, EC 5.1.3.15, 5.3.1.9). Catalysed by glucose-6-phosphate 1-epimerase: 129808283; glucose-6-phosphate isomerase: Pgi.
* alpha-D-Glucose 6-phosphate <=> beta-D-Fructose 6-phosphate (R02740, EC 5.3.1.9). Catalysed by glucose-6-phosphate isomerase: Pgi.
* Acetate => Acetyl-CoA. ATP + Acetate + CoA <=> AMP + Diphosphate + Acetyl-CoA (R00235, EC 6.2.1.1). Catalysed by acetyl-CoA synthetase: AcCoAS (129804823).
* Acetaldehyde <=> Acetate. Acetaldehyde + NAD+ + H2O <=> Acetate + NADH + H+ (R00710, EC 1.2.1.3). Catalysed by aldehyde dehydrogenase family 7 member A1: Aldh7A1 (129805765).
* (S)-Lactate <=> Pyruvate. (S)-Lactate + NAD+ <=> Pyruvate + NADH + H+ (R00703, EC 1.1.1.27). Catalysed by L-lactate dehydrogenase: 129797876.
* Ethanol <=> Acetaldehyde. Ethanol + NADP+ <=> Acetaldehyde + NADPH + H+ (R00746, EC 1.1.1.2). Catalysed by alcohol dehydrogenase (NADP+): 129809940.
* Ethanol <=> Acetaldehyde. Ethanol + NAD+ <=> Acetaldehyde + NADH + H+ (R00754, EC 1.1.1.1). Catalysed by S-(hydroxymethyl)glutathione dehydrogenase / alcohol dehydrogenase: Fdh (129804521).
* D-Glucose 1-phosphate <=> alpha-D-Glucose 6-phosphate (R00959, EC 5.4.2.2). Catalysed by phosphoglucomutase: Pgm1 (129800822); phosphoglucomutase / phosphopentomutase: Pgm2a (129807051).

Modules complete in this genome:
* Glycolysis, core module involving three-carbon compounds (M00002)
* Gluconeogenesis, oxaloacetate => fructose-6P (M00003)
* Glycolysis (Embden-Meyerhof pathway), glucose => pyruvate (M00001)
